# Phytohormone action > cytokinin > biosynthesis > adenylate isopentenyltransferase

Organism: Actinidia chinensis
Source: MapMan bin assignment (PLAZA 5.0)

Genes assigned to this bin (5):
- Actinidia09150
- Actinidia40193
- Actinidia00501
- Actinidia16660
- Actinidia14899

Identifier: 11.4.1.1
Parent bin: Phytohormone action > cytokinin > biosynthesis
